Oxidative Phosphorylation in Pacificibacter marinus DSM 25228
Subsystem of EMBL GEMs Pacificibacter marinus DSM 25228, a genome-scale metabolic model of Pacificibacter marinus DSM 25228. It holds 11 reactions and 17 genes.
The model file names no subsystems; reactions are grouped by the subsystem or pathway that their identifiers have in BiGG, VMH, KEGG or MetaCyc, so a group may be only a fragment of its pathway.

1. Glycerol-3-phosphate dehydrogenase (ubiquinone-8)
   Glycerol 3-phosphate + Ubiquinone-8 => Dihydroxyacetone phosphate + Ubiquinol-8  (cytosol)
   Genes: WP_085848463.1

2. L-Lactate dehydrogenase (ubiquinone), EC 1.1.2.3
   L-Lactate + Ubiquinone-8 => Pyruvate + Ubiquinol-8  (cytosol)
   Genes: WP_085847805.1

3. L-Lactate dehydrogenase (menaquinone), EC 1.1.2.3
   L-Lactate + Menaquinone 8 => Menaquinol 8 + Pyruvate  (cytosol)
   Genes: WP_085847805.1

4. NAD transhydrogenase, EC 1.6.1.3
   NAD+ + NADPH => NADH + NADP+  (cytosol)
   Genes: WP_085849312.1 and WP_085849450.1

5. Nitrite Reductase (NADH), EC 1.7.1.4
   5 H+ + 3 NADH + Nitrite => 2 H2O + 3 NAD+ + Ammonium  (cytosol)
   Genes: WP_085848068.1 and WP_085848069.1

6. QRr
   H+ + NADPH + Ubiquinone => NADP+ + Ubiquinol  (cytosol)
   Genes: WP_090875339.1

7. NAD(P) transhydrogenase, EC 1.6.1.1
   NADH [cytosol] + NADP+ [cytosol] + 2 H+ [extracellular space] => 2 H+ [cytosol] + NAD+ [cytosol] + NADPH [cytosol]
   Genes: WP_085849312.1 and WP_085849450.1

8. NAD(P) transhydrogenase (periplasm), EC 1.6.1.1
   NADH [cytosol] + NADP+ [cytosol] + 2 H+ [periplasm] => 2 H+ [cytosol] + NAD+ [cytosol] + NADPH [cytosol]
   Genes: WP_085849312.1 and WP_085849450.1

9. Thioredoxin reductase (NADPH), EC 1.8.1.9
   H+ + NADPH + Oxidized thioredoxin => NADP+ + Reduced thioredoxin  (cytosol)
   Genes: WP_085847055.1 or WP_085847490.1 or WP_085847513.1 or WP_085848723.1 or WP_085850280.1 or (WP_085847055.1 and WP_085848723.1) or (WP_085847055.1 and WP_085849716.1) or (WP_085847055.1 and WP_085850280.1)

10. CYO1a
   2 H+ [cytosol] + 2 Ferricytochrome c [cytosol] + Ubiquinol [cytosol] => 2 H+ [extracellular space] + 2 Ferrocytochrome c C42H53FeN8O6S2 [cytosol] + Ubiquinone [cytosol]

11. CYO1b
   0.5 O2 + 2 Ferrocytochrome c C42H53FeN8O6S2 => H2O + 2 Ferricytochrome c  (cytosol)
   Genes: WP_085847333.1 and WP_085847336.1 and WP_085847337.1 and WP_085848999.1

Genes: WP_085847333.1, WP_085847336.1, WP_085847337.1, WP_085848999.1, WP_085848463.1, WP_085847805.1, WP_085849312.1, WP_085849450.1, WP_085848068.1, WP_085848069.1, WP_090875339.1, WP_085847055.1, WP_085847490.1, WP_085847513.1, WP_085848723.1, WP_085850280.1, WP_085849716.1